Type VIII secretion system in Faecalibacter bovis ZY171143

Genome GCF_017948305.1 (Bacteroidota); 3 of 4 orthologous groups present.

- CsgA, Curli fimbriae curlin subunit, CsgA/CsgB family (COG6058): J9309_RS10935 (WP_230475915.1, 405 aa)
- CsgE, Type VIII secretion (curli biogenesis) periplasmic component CsgE (COG6060): J9309_RS10945 (WP_230475917.1, 211 aa)
- CsgF, Type VIII secretion (curli biogenesis) assembly factor CsgF (COG6061): J9309_RS10950 (WP_230475918.1, 137 aa)
Not found in this genome: CsgC (COG6059)
